MapMan bin: Lipid metabolism > fatty acid biosynthesis > mitochondrial fatty acid synthase (mtFAS) system > ketoacyl-ACP synthase (mtKAS)
Species: Dioscorea dumetorum
Database: MapMan bin assignment (PLAZA 5.0)
Identifier: 5.1.5.5
Parent bin: Lipid metabolism > fatty acid biosynthesis > mitochondrial fatty acid synthase (mtFAS) system

Genes assigned to this bin (1):
- DDU049G0083
